One subsystem of Path2Models BMID000000142146, a genome-scale metabolic model of Thiomonas sp. (strain 3As): 3 reactions and 3 genes.
The model assigns no subsystems; reactions are grouped by the KEGG pathway of their KEGG reaction, so a group may be only a fragment of its pathway. Arrows are two-way because the pipeline did not curate directions.

- H2O + 3-Chloro-2-methyldienelactone <=> H(+) + 3-chloro-2-methyl-maleylacetate in the intracellular. dienelactone hydrolase (EC 3.1.1.45), encoded by THI_RS08145 or THI_RS16095.
- H2O + 2-chloro-5-methyl-dienelactone <=> H(+) + 2-chloro-5-methyl-maleylacetate in the intracellular. dienelactone hydrolase (EC 3.1.1.-, 3.1.1.45), encoded by THI_RS08145 or THI_RS16095.
- H2O + 3-phenylphenol + NADP(+) <=> H(+) + dioxygen + NADPH + toluene in the intracellular. Toluene,NADPH:oxogen oxidoreductase (3-hydroxylating) (EC 1.14.13.-), encoded by tolQ.

Subsystem: Toluene degradation